Pathway: O-Antigen nucleotide sugar biosynthesis - Yersinia frederiksenii
KEGG pathway yfr00541
Organism: Yersinia frederiksenii (Prokaryotes > Bacteria > Enterobacteria > Yersinia)
Genes are placed on KEGG's reference pathway by orthology. The organism may not use every step.
Class: Metabolism > Glycan biosynthesis and metabolism

Und-P-alpha-L-Ara4N biosynthesis, UDP-Glc => UDP-L-Ara4FN => Und-P-alpha-L-Ara4N (module M00761, complete in this genome)
Step 1: UDP-glucose => UDP-glucuronate. UDP-glucose + H2O + 2 NAD+ <=> UDP-glucuronate + 2 NADH + 2 H+ (R00286, EC 1.1.1.22). Catalysed by UDPglucose 6-dehydrogenase: AW19_1106.
Step 2: UDP-glucuronate => UDP-L-Ara4O. UDP-glucuronate + NAD+ <=> UDP-L-Ara4O + CO2 + NADH + H+ (R07658, EC 1.1.1.305). Catalysed by UDP-4-amino-4-deoxy-L-arabinose formyltransferase / UDP-glucuronic acid dehydrogenase (UDP-4-keto-hexauronic acid decarboxylating): AW19_1396.
Step 3: UDP-L-Ara4O => UDP-L-Ara4N. UDP-L-Ara4O + L-Glutamate <=> UDP-L-Ara4N + 2-Oxoglutarate (R07659, EC 2.6.1.87). Catalysed by UDP-4-amino-4-deoxy-L-arabinose-oxoglutarate aminotransferase: arnB (AW19_1398).
Step 4: UDP-L-Ara4N => UDP-L-Ara4FN. 10-Formyltetrahydrofolate + UDP-L-Ara4N <=> Tetrahydrofolate + UDP-L-Ara4FN (R07660, EC 2.1.2.13). Catalysed by UDP-4-amino-4-deoxy-L-arabinose formyltransferase / UDP-glucuronic acid dehydrogenase (UDP-4-keto-hexauronic acid decarboxylating): AW19_1396.
Step 5: UDP-L-Ara4FN => Undecaprenyl phosphate alpha-L-Ara4FN. UDP-L-Ara4FN + di-trans,poly-cis-Undecaprenyl phosphate <=> Undecaprenyl phosphate alpha-L-Ara4FN + UDP (R07661, EC 2.4.2.53). Catalysed by undecaprenyl-phosphate 4-deoxy-4-formamido-L-arabinose transferase: arnC (AW19_1397).
Step 6: Undecaprenyl phosphate alpha-L-Ara4FN => Undecaprenyl phosphate alpha-L-Ara4N. Undecaprenyl phosphate alpha-L-Ara4FN + H2O <=> Undecaprenyl phosphate alpha-L-Ara4N + Formate (R07662, EC 3.5.1.-). Catalysed by undecaprenyl phosphate-alpha-L-ara4FN deformylase: AW19_1395.

ADP-LDmanHep biosynthesis, sedoheptulose-7P => ADP-LDmanHep (module M00064, complete in this genome)
Step 1: Sedoheptulose 7-phosphate <=> D-glycero-beta-D-manno-Heptose 7-phosphate (R05645, EC 5.3.1.28). Catalysed by D-sedoheptulose 7-phosphate isomerase: gmhA (AW19_2206).
Step 2: D-glycero-beta-D-manno-Heptose 7-phosphate => D-glycero-beta-D-manno-Heptose 1,7-bisphosphate. ATP + D-glycero-beta-D-manno-Heptose 7-phosphate <=> ADP + D-glycero-beta-D-manno-Heptose 1,7-bisphosphate (R05646, EC 2.7.1.167). Catalysed by D-beta-D-heptose 7-phosphate kinase / D-beta-D-heptose 1-phosphate adenosyltransferase: rfaE (AW19_2674).
Step 3: D-glycero-beta-D-manno-Heptose 1,7-bisphosphate => D-glycero-beta-D-manno-Heptose 1-phosphate. D-glycero-beta-D-manno-Heptose 1,7-bisphosphate + H2O <=> D-glycero-beta-D-manno-Heptose 1-phosphate + Orthophosphate (R05647, EC 3.1.3.82). Catalysed by D-glycero-D-manno-heptose 1,7-bisphosphate phosphatase: gmhB (AW19_2232).
Step 4: D-glycero-beta-D-manno-Heptose 1-phosphate => ADP-D-glycero-beta-D-manno-heptose. ATP + D-glycero-beta-D-manno-Heptose 1-phosphate <=> Diphosphate + ADP-D-glycero-beta-D-manno-heptose (R05644, EC 2.7.7.70). Catalysed by D-beta-D-heptose 7-phosphate kinase / D-beta-D-heptose 1-phosphate adenosyltransferase: rfaE.
Step 5: ADP-D-glycero-beta-D-manno-heptose <=> ADP-L-glycero-beta-D-manno-heptose (R05176, EC 5.1.3.20). Catalysed by ADP-L-glycero-D-manno-heptose 6-epimerase: rfaD (AW19_3134).

CMP-KDO biosynthesis, ribulose-5P => CMP-KDO (module M00063, complete in this genome)
Step 1: D-Ribulose 5-phosphate <=> D-Arabinose 5-phosphate. D-Arabinose 5-phosphate <=> D-Ribulose 5-phosphate (R01530, EC 5.3.1.13). Catalysed by arabinose-5-phosphate isomerase: AW19_2772.
Step 2: D-Arabinose 5-phosphate => 3-Deoxy-D-manno-octulosonate 8-phosphate. 3-Deoxy-D-manno-octulosonate 8-phosphate + Orthophosphate <=> Phosphoenolpyruvate + D-Arabinose 5-phosphate + H2O (R03254, EC 2.5.1.55). Catalysed by 2-dehydro-3-deoxyphosphooctonate aldolase (KDO 8-P synthase): kdsA (AW19_1012).
Step 3: 3-Deoxy-D-manno-octulosonate 8-phosphate => 3-Deoxy-D-manno-octulosonate. 3-Deoxy-D-manno-octulosonate 8-phosphate + H2O <=> 3-Deoxy-D-manno-octulosonate + Orthophosphate (R03350, EC 3.1.3.45). Catalysed by 3-deoxy-D-manno-octulosonate 8-phosphate phosphatase (KDO 8-P phosphatase): kdsC (AW19_2773).
Step 4: 3-Deoxy-D-manno-octulosonate => CMP-3-deoxy-D-manno-octulosonate. CTP + 3-Deoxy-D-manno-octulosonate <=> Diphosphate + CMP-3-deoxy-D-manno-octulosonate (R03351, EC 2.7.7.38). Catalysed by 3-deoxy-manno-octulosonate cytidylyltransferase (CMP-KDO synthetase): kdsB (AW19_1682).

UDP-L-FucNAc biosynthesis, UDP-GlcNAc => UDP-L-FucNAc (module M00923, complete in this genome)
Step 1: UDP-N-acetyl-alpha-D-glucosamine => UDP-2-acetamido-2,6-dideoxy-beta-L-arabino-hexos-4-ulose. UDP-N-acetyl-alpha-D-glucosamine <=> UDP-2-acetamido-2,6-dideoxy-beta-L-arabino-hexos-4-ulose + H2O (R09697, EC 4.2.1.115). Catalysed by UDP-N-acetylglucosamine 4,6-dehydratase: AW19_2183.
Step 2: UDP-2-acetamido-2,6-dideoxy-beta-L-arabino-hexos-4-ulose <=> UDP-2-acetamido-2,6-dideoxy-beta-L-lyxo-4-hexulose (R12553, EC 1.1.1.367). Catalysed by UDP-2-acetamido-2,6-beta-L-arabino-hexul-4-ose reductase: AW19_2184.
Step 3: UDP-2-acetamido-2,6-dideoxy-beta-L-lyxo-4-hexulose => UDP-2-acetamido-2,6-dideoxy-beta-L-talose. UDP-2-acetamido-2,6-dideoxy-beta-L-lyxo-4-hexulose + NADPH + H+ <=> UDP-2-acetamido-2,6-dideoxy-beta-L-talose + NADP+ (R12552, EC 1.1.1.367). Catalysed by UDP-2-acetamido-2,6-beta-L-arabino-hexul-4-ose reductase: AW19_2184.
Step 4: UDP-2-acetamido-2,6-dideoxy-beta-L-talose <=> UDP-N-acetyl-beta-L-fucosamine (R10676, EC 5.1.3.28). Catalysed by UDP-N-acetyl-L-fucosamine synthase: AW19_2185.

dTDP-D-Fuc4NAc biosynthesis, Glc-1P => dTDP-D-Fuc4NAc (module M01025, complete in this genome)
Step 1: D-Glucose 1-phosphate => dTDP-glucose. dTTP + D-Glucose 1-phosphate <=> Diphosphate + dTDP-glucose (R02328, EC 2.7.7.24). Catalysed by glucose-1-phosphate thymidylyltransferase: rfbA (AW19_3033).
Step 2: dTDP-glucose => dTDP-4-oxo-6-deoxy-D-glucose. dTDP-glucose <=> dTDP-4-oxo-6-deoxy-D-glucose + H2O (R06513, EC 4.2.1.46). Catalysed by dTDP-glucose 4,6-dehydratase: rfbB (AW19_3034).
Step 3: dTDP-4-oxo-6-deoxy-D-glucose => dTDP-4-amino-4,6-dideoxy-D-galactose. dTDP-4-amino-4,6-dideoxy-D-galactose + 2-Oxoglutarate <=> dTDP-4-oxo-6-deoxy-D-glucose + L-Glutamate (R04438, EC 2.6.1.59). Catalysed by dTDP-4-amino-4,6-dideoxygalactose transaminase: wecE (AW19_3031).
Step 4: dTDP-4-amino-4,6-dideoxy-D-galactose => dTDP-4-acetamido-4,6-dideoxy-alpha-D-galactose. Acetyl-CoA + dTDP-4-amino-4,6-dideoxy-D-galactose <=> CoA + dTDP-4-acetamido-4,6-dideoxy-alpha-D-galactose (R10142, EC 2.3.1.210). Catalysed by dTDP-4-amino-4,6-dideoxy-D-galactose acyltransferase: wecD (AW19_3032).

UDP-ManNAcA biosynthesis, UDP-GlcNAc => UDP-ManNAcA (module M01014, complete in this genome)
Step 1: UDP-N-acetyl-alpha-D-glucosamine <=> UDP-N-acetyl-D-mannosamine (R00420, EC 5.1.3.14). Catalysed by UDP-N-acetylglucosamine 2-epimerase (non-hydrolysing): AW19_3036.
Step 2: UDP-N-acetyl-D-mannosamine => UDP-N-acetyl-D-mannosaminouronate. UDP-N-acetyl-D-mannosamine + 2 NAD+ + H2O <=> UDP-N-acetyl-D-mannosaminouronate + 2 NADH + 2 H+ (R03317, EC 1.1.1.336). Catalysed by UDP-N-acetyl-D-mannosaminuronic acid dehydrogenase: AW19_3035.

GDP-DDmanHep biosynthesis, sedoheptulose-7P => GDP-DDmanHep (module M01028, partly present)
Step 1: Sedoheptulose 7-phosphate <=> D-glycero-alpha-D-manno-Heptose 7-phosphate (R09769, EC 5.3.1.28). Catalysed by D-sedoheptulose 7-phosphate isomerase: gmhA.
Step 2: D-glycero-alpha-D-manno-Heptose 7-phosphate => D-glycero-alpha-D-manno-Heptose 1,7-bisphosphate. Reaction R09770. No gene is listed for this step.
Step 3: D-glycero-alpha-D-manno-Heptose 1,7-bisphosphate => D-glycero-alpha-D-manno-Heptose 1-phosphate. D-glycero-alpha-D-manno-Heptose 1,7-bisphosphate + H2O <=> D-glycero-alpha-D-manno-Heptose 1-phosphate + Orthophosphate (R09771, EC 3.1.3.83). Catalysed by D-glycero-D-manno-heptose 1,7-bisphosphate phosphatase: gmhB.
Step 4: D-glycero-alpha-D-manno-Heptose 1-phosphate => GDP-D-glycero-alpha-D-manno-heptose. Reaction R09772. No gene is listed for this step.

Further reactions
  UDP-N-acetyl-alpha-D-glucosamine => UDP-2-acetamido-4-dehydro-2,6-dideoxyglucose. UDP-N-acetyl-alpha-D-glucosamine <=> UDP-2-acetamido-4-dehydro-2,6-dideoxyglucose + H2O (R10266, EC 4.2.1.135). Catalysed by UDP-N-acetylglucosamine 4,6-dehydratase: AW19_2047.
  N-Acetyl-D-mannosamine => N-Acetyl-D-mannosamine 6-phosphate. ATP + N-Acetyl-D-mannosamine <=> ADP + N-Acetyl-D-mannosamine 6-phosphate (R02705, EC 2.7.1.60). Catalysed by N-acylmannosamine kinase: nanK (AW19_356).
  N-Acetylneuraminate => N-Acetyl-D-mannosamine. N-Acetylneuraminate <=> N-Acetyl-D-mannosamine + Pyruvate (R01811, EC 4.1.3.3). Catalysed by N-acetylneuraminate lyase: AW19_354.
  D-Glucose 1-phosphate <=> UDP-glucose. UTP + D-Glucose 1-phosphate <=> Diphosphate + UDP-glucose (R00289, EC 2.7.7.9). Catalysed by UTP--glucose-1-phosphate uridylyltransferase: galU (AW19_674), galU (AW19_675).
  N-Acetyl-alpha-D-glucosamine 1-phosphate => UDP-N-acetyl-alpha-D-glucosamine. UTP + N-Acetyl-alpha-D-glucosamine 1-phosphate <=> Diphosphate + UDP-N-acetyl-alpha-D-glucosamine (R00416, EC 2.7.7.23). Catalysed by bifunctional UDP-N-acetylglucosamine pyrophosphorylase / glucosamine-1-phosphate N-acetyltransferase: glmU (AW19_3266).

Modules complete in this genome
  CMP-KDO biosynthesis, ribulose-5P => CMP-KDO (M00063)
  ADP-LDmanHep biosynthesis, sedoheptulose-7P => ADP-LDmanHep (M00064)
  Und-P-alpha-L-Ara4N biosynthesis, UDP-Glc => UDP-L-Ara4FN => Und-P-alpha-L-Ara4N (M00761)
  UDP-L-FucNAc biosynthesis, UDP-GlcNAc => UDP-L-FucNAc (M00923)
  UDP-ManNAcA biosynthesis, UDP-GlcNAc => UDP-ManNAcA (M01014)
  dTDP-D-Fuc4NAc biosynthesis, Glc-1P => dTDP-D-Fuc4NAc (M01025)
